A KEGG organism pathway
Organism: Pseudomonas juntendi (Prokaryotes > Bacteria > other Gammaproteobacteria > Pseudomonas)
Genes are placed on KEGG's reference pathway by orthology. The organism may not use every step.

Reactions
* D-Glucose 1-phosphate => dTDP-glucose. dTTP + D-Glucose 1-phosphate <=> Diphosphate + dTDP-glucose (R02328, EC 2.7.7.24). Catalysed by glucose-1-phosphate thymidylyltransferase: rfbA (L1P09_06215).
* dTDP-glucose => dTDP-4-oxo-6-deoxy-D-glucose. dTDP-glucose <=> dTDP-4-oxo-6-deoxy-D-glucose + H2O (R06513, EC 4.2.1.46). Catalysed by dTDP-glucose 4,6-dehydratase: rfbB (L1P09_06225).

This pathway is Acarbose and validamycin biosynthesis - Pseudomonas juntendi.
KEGG pathway pju00525
Class: Metabolism > Biosynthesis of other secondary metabolites
